A KEGG organism pathway
Organism: Burkholderia mallei NCTC 10247 (Prokaryotes > Bacteria > Betaproteobacteria > Burkholderia)
Projected from a reference pathway through KEGG orthologs, so not all of it need apply to this organism.

[Reaction sequence 1 (genes listed for only part of it)]
1) D-Glucose 1-phosphate => ADP-glucose. Reaction R00948. No gene is listed for this step.
2) ADP-glucose => Amylose. Reaction R02421. No gene is listed for this step.
3) Amylose => Starch. Reaction R02110. No gene is listed for this step.
4) Starch => Maltodextrin. Starch + n H2O <=> (n+1) Maltodextrin (R11261, EC 3.2.1.68). Catalysed by isoamylase: glgX (BMA10247_0618).
5) Maltodextrin <=> 1-alpha-D-[(1->4)-alpha-D-Glucosyl](n-1)-alpha-D-glucopyranoside (R01824, EC 5.4.99.15). Catalysed by (1->4)-alpha-D-glucan 1-alpha-D-glucosylmutase: treY (BMA10247_0615).
6) 1-alpha-D-[(1->4)-alpha-D-Glucosyl](n-1)-alpha-D-glucopyranoside => alpha,alpha-Trehalose. 1-alpha-D-[(1->4)-alpha-D-Glucosyl](n-1)-alpha-D-glucopyranoside + H2O <=> alpha,alpha-Trehalose + Maltodextrin (R11256, EC 3.2.1.141). Catalysed by maltooligosyltrehalose trehalohydrolase: BMA10247_0617.

[Further reactions]
  D-Glucose 1-phosphate => UDP-glucose. UTP + D-Glucose 1-phosphate <=> Diphosphate + UDP-glucose (R00289, EC 2.7.7.9). Catalysed by UTP--glucose-1-phosphate uridylyltransferase: galU-1 (BMA10247_0740), galU-2 (BMA10247_A0549).
  Starch => D-Glucose 1-phosphate. Starch + Orthophosphate <=> Amylose + D-Glucose 1-phosphate (R02111, EC 2.4.1.1). Catalysed by 4-alpha-glucanotransferase: malQ (BMA10247_0616).
  D-Glucose 1-phosphate <=> D-Glucose 6-phosphate (R08639, EC 5.4.2.2). Catalysed by phosphomannomutase / phosphoglucomutase: BMA10247_2064.
  D-Glucose => D-Glucose 6-phosphate. ATP + D-Glucose <=> ADP + D-Glucose 6-phosphate (R00299, EC 2.7.1.2). Catalysed by glucokinase: BMA10247_2002.
  alpha,alpha-Trehalose => D-Glucose. alpha,alpha-Trehalose + H2O <=> 2 D-Glucose (R00010, EC 3.2.1.28). Catalysed by alpha,alpha-trehalase: BMA10247_A1543.
  D-Glucose 6-phosphate <=> D-Fructose 6-phosphate (R00771, EC 5.3.1.9). Catalysed by glucose-6-phosphate isomerase: pgi (BMA10247_1215).
  UDP-glucose + D-Glucose 6-phosphate => alpha,alpha'-Trehalose 6-phosphate. UDP-glucose + alpha-D-Glucose 6-phosphate <=> UDP + alpha,alpha'-Trehalose 6-phosphate (R02737, EC 2.4.1.15). Catalysed by trehalose 6-phosphate synthase: otsA_1 (BMA10247_1564), otsA_2 (BMA10247_1765).
  alpha,alpha'-Trehalose 6-phosphate => alpha,alpha-Trehalose. alpha,alpha'-Trehalose 6-phosphate + H2O <=> alpha,alpha-Trehalose + Orthophosphate (R02778, EC 3.1.3.12). Catalysed by trehalose 6-phosphate phosphatase: otsB (BMA10247_1766).
  alpha-Maltose 1-phosphate => Amylose. alpha-Maltose 1-phosphate + Amylose(n) <=> Orthophosphate + Amylose(n+2) (R09994, EC 2.4.99.16). Catalysed by starch synthase (maltosyl-transferring): BMA10247_0622.
  Starch <=> Dextrin + Maltose (R02112, EC 3.2.1.1). Catalysed by maltose alpha-D-glucosyltransferase / alpha-amylase: treS (BMA10247_0621).
  Maltose <=> alpha,alpha-Trehalose (R01557, EC 5.4.99.16). Catalysed by maltose alpha-D-glucosyltransferase / alpha-amylase: treS.
  Maltose => D-Glucose + Amylose. Amylose + n D-Glucose <=> n Maltose (R05196, EC 2.4.1.25). Catalysed by 4-alpha-glucanotransferase: malQ.
  Maltodextrin => Maltose. Maltodextrin + H2O <=> Maltose (R11262, EC 3.2.1.1). Catalysed by maltose alpha-D-glucosyltransferase / alpha-amylase: treS.
  D-Fructose => D-Fructose 6-phosphate. ATP + D-Fructose <=> ADP + D-Fructose 6-phosphate (R00760, EC 2.7.1.4). Catalysed by fructokinase: BMA10247_0077, BMA10247_2251.
  Sucrose => Levan + D-Glucose. D-Glucose + Levan <=> Sucrose + Levan (R05140, EC 2.4.1.10). Catalysed by levansucrase: sacB (BMA10247_A1984).
  UDP-glucose => Cellulose. UDP-glucose + Cellulose <=> UDP + Cellulose (R02889, EC 2.4.1.12). Catalysed by cellulose synthase (UDP-forming): BMA10247_A0691.

This pathway is Starch and sucrose metabolism - Burkholderia mallei NCTC 10247.
KEGG pathway bmn00500
Class: Metabolism > Carbohydrate metabolism
